# Protein biosynthesis > organelle machinery > mitochondrial ribosome biogenesis > large ribosomal subunit proteome > component uL10m or uL10c

Organism: Spirodela polyrhiza
Source: MapMan bin assignment (MapMan store resource 545)

Genes assigned to this bin (1):
- spipo22g0033800

Identifier: 17.6.1.2.8
Parent bin: Protein biosynthesis > organelle machinery > mitochondrial ribosome biogenesis > large ribosomal subunit proteome
